Organism: Sphagnum fallax
Source: PlantRegMap
Method: promoter scan with the factor's binding motif, no further support

Genes with the motif in their promoter (323):
Sphfalx0000s0027, Sphfalx0000s0105, Sphfalx0000s0199, Sphfalx0000s0371, Sphfalx0000s0397, Sphfalx0000s0439, Sphfalx0000s0459, Sphfalx0000s0512, Sphfalx0000s0524, Sphfalx0000s0532, Sphfalx0000s0693, Sphfalx0000s0787, Sphfalx0001s0045, Sphfalx0001s0104, Sphfalx0001s0196, Sphfalx0001s0381, Sphfalx0001s0387, Sphfalx0001s0402, Sphfalx0001s0407, Sphfalx0002s0046, Sphfalx0002s0097, Sphfalx0002s0399, Sphfalx0002s0425, Sphfalx0003s0073, Sphfalx0003s0203,
Sphfalx0003s0271, Sphfalx0003s0281, Sphfalx0003s0393, Sphfalx0004s0097, Sphfalx0004s0105, Sphfalx0004s0116, Sphfalx0004s0123, Sphfalx0004s0182, Sphfalx0004s0228, Sphfalx0004s0245, Sphfalx0004s0254, Sphfalx0004s0301, Sphfalx0004s0335, Sphfalx0004s0363, Sphfalx0004s0370, Sphfalx0005s0035, Sphfalx0005s0192, Sphfalx0005s0378, Sphfalx0006s0050, Sphfalx0006s0051, Sphfalx0006s0140, Sphfalx0006s0286, Sphfalx0007s0028, Sphfalx0007s0256, Sphfalx0007s0269,
Sphfalx0008s0052, Sphfalx0008s0165, Sphfalx0009s0227, Sphfalx0009s0252, Sphfalx0009s0254, Sphfalx0010s0054, Sphfalx0011s0085, Sphfalx0011s0089, Sphfalx0011s0166, Sphfalx0011s0213, Sphfalx0012s0132, Sphfalx0012s0198, Sphfalx0012s0204, Sphfalx0012s0208, Sphfalx0013s0006, Sphfalx0013s0100, Sphfalx0013s0208, Sphfalx0013s0226, Sphfalx0013s0274, Sphfalx0013s0285, Sphfalx0014s0166, Sphfalx0014s0258, Sphfalx0015s0008, Sphfalx0015s0103, Sphfalx0015s0209,
Sphfalx0015s0217, Sphfalx0016s0073, Sphfalx0016s0159, Sphfalx0016s0254, Sphfalx0017s0048, Sphfalx0017s0103, Sphfalx0018s0074, Sphfalx0018s0075, Sphfalx0018s0150, Sphfalx0018s0178, Sphfalx0019s0099, Sphfalx0019s0100, Sphfalx0019s0112, Sphfalx0020s0194, Sphfalx0020s0198, Sphfalx0020s0220, Sphfalx0021s0058, Sphfalx0021s0077, Sphfalx0021s0096, Sphfalx0021s0097, Sphfalx0021s0114, Sphfalx0021s0175, Sphfalx0022s0027, Sphfalx0022s0071, Sphfalx0022s0094,
Sphfalx0023s0084, Sphfalx0023s0187, Sphfalx0024s0076, Sphfalx0025s0208, Sphfalx0026s0082, Sphfalx0026s0186, Sphfalx0027s0046, Sphfalx0027s0053, Sphfalx0027s0114, Sphfalx0028s0045, Sphfalx0028s0052, Sphfalx0028s0118, Sphfalx0028s0119, Sphfalx0028s0188, Sphfalx0029s0008, Sphfalx0029s0066, Sphfalx0029s0091, Sphfalx0029s0092, Sphfalx0030s0102, Sphfalx0030s0107, Sphfalx0030s0110, Sphfalx0031s0006, Sphfalx0032s0069, Sphfalx0032s0072, Sphfalx0032s0077,
Sphfalx0033s0018, Sphfalx0033s0183, Sphfalx0034s0178, Sphfalx0035s0030, Sphfalx0035s0038, Sphfalx0035s0117, Sphfalx0037s0035, Sphfalx0037s0106, Sphfalx0037s0138, Sphfalx0038s0088, Sphfalx0038s0123, Sphfalx0039s0126, Sphfalx0041s0048, Sphfalx0041s0090, Sphfalx0042s0078, Sphfalx0042s0086, Sphfalx0042s0160, Sphfalx0044s0024, Sphfalx0044s0080, Sphfalx0044s0087, Sphfalx0044s0119, Sphfalx0044s0136, Sphfalx0044s0138, Sphfalx0045s0095, Sphfalx0045s0124,
Sphfalx0047s0079, Sphfalx0047s0086, Sphfalx0047s0087, Sphfalx0047s0133, Sphfalx0048s0037, Sphfalx0049s0033, Sphfalx0050s0024, Sphfalx0051s0044, Sphfalx0051s0100, Sphfalx0051s0102, Sphfalx0052s0111, Sphfalx0054s0090, Sphfalx0055s0001, Sphfalx0055s0098, Sphfalx0056s0095, Sphfalx0057s0079, Sphfalx0057s0117, Sphfalx0059s0047, Sphfalx0060s0047, Sphfalx0062s0027, Sphfalx0062s0036, Sphfalx0062s0084, Sphfalx0062s0091, Sphfalx0063s0030, Sphfalx0064s0012,
Sphfalx0067s0028, Sphfalx0068s0029, Sphfalx0069s0008, Sphfalx0069s0050, Sphfalx0070s0048, Sphfalx0073s0098, Sphfalx0074s0050, Sphfalx0075s0048, Sphfalx0075s0050, Sphfalx0076s0073, Sphfalx0077s0062, Sphfalx0078s0046, Sphfalx0080s0007, Sphfalx0080s0096, Sphfalx0081s0003, Sphfalx0082s0065, Sphfalx0083s0037, Sphfalx0084s0024, Sphfalx0085s0071, Sphfalx0086s0014, Sphfalx0086s0078, Sphfalx0087s0055, Sphfalx0087s0084, Sphfalx0088s0032, Sphfalx0088s0070,
Sphfalx0089s0036, Sphfalx0089s0070, Sphfalx0090s0059, Sphfalx0090s0064, Sphfalx0090s0082, Sphfalx0091s0090, Sphfalx0092s0060, Sphfalx0093s0042, Sphfalx0094s0002, Sphfalx0094s0023, Sphfalx0095s0057, Sphfalx0098s0009, Sphfalx0102s0002, Sphfalx0102s0009, Sphfalx0102s0041, Sphfalx0102s0074, Sphfalx0102s0096, Sphfalx0103s0029, Sphfalx0103s0035, Sphfalx0103s0082, Sphfalx0104s0042, Sphfalx0105s0054, Sphfalx0106s0062, Sphfalx0106s0068, Sphfalx0106s0072,
Sphfalx0107s0050, Sphfalx0108s0040, Sphfalx0109s0075, Sphfalx0109s0083, Sphfalx0110s0031, Sphfalx0110s0040, Sphfalx0112s0043, Sphfalx0112s0044, Sphfalx0116s0051, Sphfalx0118s0025, Sphfalx0120s0006, Sphfalx0122s0027, Sphfalx0123s0005, Sphfalx0125s0051, Sphfalx0126s0008, Sphfalx0127s0007, Sphfalx0128s0066, Sphfalx0129s0009, Sphfalx0131s0016, Sphfalx0131s0048, Sphfalx0132s0004, Sphfalx0133s0011, Sphfalx0133s0012, Sphfalx0133s0036, Sphfalx0134s0004,
Sphfalx0135s0005, Sphfalx0135s0028, Sphfalx0136s0049, Sphfalx0138s0020, Sphfalx0140s0048, Sphfalx0144s0037, Sphfalx0147s0004, Sphfalx0148s0014, Sphfalx0151s0023, Sphfalx0153s0002, Sphfalx0157s0008, Sphfalx0158s0015, Sphfalx0160s0016, Sphfalx0162s0043, Sphfalx0162s0056, Sphfalx0170s0014, Sphfalx0173s0026, Sphfalx0173s0044, Sphfalx0173s0045, Sphfalx0175s0019, Sphfalx0179s0003, Sphfalx0181s0015, Sphfalx0181s0052, Sphfalx0183s0041, Sphfalx0185s0025,
Sphfalx0192s0017, Sphfalx0196s0035, Sphfalx0200s0008, Sphfalx0208s0024, Sphfalx0209s0026, Sphfalx0212s0011, Sphfalx0214s0010, Sphfalx0215s0030, Sphfalx0218s0024, Sphfalx0223s0007, Sphfalx0225s0037, Sphfalx0227s0006, Sphfalx0229s0027, Sphfalx0230s0016, Sphfalx0230s0017, Sphfalx0230s0018, Sphfalx0255s0019, Sphfalx0259s0008, Sphfalx0259s0032, Sphfalx0260s0010, Sphfalx0260s0014, Sphfalx0266s0020, Sphfalx0268s0010, Sphfalx0274s0006, Sphfalx0274s0019,
Sphfalx0277s0008, Sphfalx0281s0009, Sphfalx0281s0010, Sphfalx0289s0013, Sphfalx0294s0003, Sphfalx0294s0012, Sphfalx0296s0008, Sphfalx0297s0005, Sphfalx0301s0005, Sphfalx0305s0003, Sphfalx0305s0004, Sphfalx0312s0008, Sphfalx0322s0003, Sphfalx0361s0011, Sphfalx0362s0007, Sphfalx0380s0003, Sphfalx0398s0006, Sphfalx0398s0008, Sphfalx0436s0001, Sphfalx0507s0003, Sphfalx0507s0004, Sphfalx0582s0001, Sphfalx0649s0002

Regulon: Sphfalx0000s0457 targets
